GDP-alpha-D-mannose biosynthesis in Alishewanella agri BL06

Class: Nucleotide-sugar biosynthesis. Proteins placed by automatic annotation (unreviewed entries).

Sub-pathway: GDP-alpha-D-mannose from alpha-D-mannose 1-phosphate (GTP route)
Step 1 of 1: mannose-1-phosphate guanylyltransferase (EC 2.7.7.13). Genes: cpsB (AGRI_04757, I8UBN5)
  alpha-D-mannose 1-phosphate + GTP + H(+) = GDP-alpha-D-mannose + diphosphate [RHEA:15229]
